Glycogen biosynthesis in Bifidobacterium italicum

Class: Glycan biosynthesis. Proteins placed by automatic annotation (unreviewed entries).

Other members. Genes: glgB (B1400_1379, A0A2A2EIB6)
